GMP biosynthesis in Actinomyces massiliensis F0489

Class: Purine metabolism. Proteins placed by automatic annotation (unreviewed entries).

Sub-pathway: GMP from XMP (L-Gln route)
Step 1 of 1: GMP synthase (glutamine-hydrolyzing) (EC 6.3.5.2). Genes: guaA (HMPREF1318_1215, J0X754)
  XMP + L-glutamine + ATP + H2O = GMP + L-glutamate + AMP + diphosphate + 2 H(+) [RHEA:11680]
